Organism: Brachypodium distachyon
Source: MapMan bin assignment (PLAZA 5.0)

Genes assigned to this bin (2):
- LOC100832540 (probable ureidoglycolate hydrolase)
- LOC100836497 (probable ureidoglycolate hydrolase)

MapMan bin: Nucleotide metabolism > purines > catabolism > ureidoglycolate amidohydrolase
Identifier: 6.1.5.10
Parent bin: Nucleotide metabolism > purines > catabolism
